Fatty acid degradation - Staphylococcus warneri
KEGG pathway swa00071
Organism: Staphylococcus warneri (Prokaryotes > Bacteria > Bacilli > Staphylococcus)
Derived from the reference map by orthology, which does not show that the pathway is active here.
Class: Metabolism > Lipid metabolism

## Reactions
* 3-Oxohexanoyl-CoA <=> Butanoyl-CoA + Acetyl-CoA. Acetyl-CoA + Butanoyl-CoA <=> CoA + 3-Oxohexanoyl-CoA (R01177, EC 2.3.1.9). Catalysed by acetyl-CoA C-acetyltransferase: A284_11470.
* Acetoacetyl-CoA <=> Acetyl-CoA. 2 Acetyl-CoA <=> CoA + Acetoacetyl-CoA (R00238, EC 2.3.1.9). Catalysed by acetyl-CoA C-acetyltransferase: A284_11470.
* Aldehyde <=> Fatty acid. Aldehyde + NAD+ + H2O <=> Fatty acid + NADH + H+ (R00631, EC 1.2.1.3). Catalysed by aldehyde dehydrogenase (NAD+): A284_01890, A284_03855.
